Set: KEGG_ORIGIN_RECOGNITION_COMPLEX_SUBUNIT_3
Species: Populus trichocarpa
Database: PlantGSEA
Description: origin recognition complex subunit 3

Genes (1):
- Potri.013G077200
